Thiamine metabolism - Candidatus Thioglobus autotrophicus
KEGG pathway tho00730
Organism: Candidatus Thioglobus autotrophicus (Prokaryotes > Bacteria > other Gammaproteobacteria > Thioglobus)
The steps and any description are KEGG's general ones. This genome's genes are matched to them by orthology.
Class: Metabolism > Metabolism of cofactors and vitamins

[Thiamine biosynthesis, prokaryotes, AIR (+ DXP/glycine) => TMP/TPP (module M00895, partly present)]
Step 1: Sulfur-carrier protein => Adenylyl-[sulfur-carrier protein]. Reaction R07459. No gene is listed for this step.
Step 2: Adenylyl-[sulfur-carrier protein] => Thiocarboxy-[sulfur-carrier protein]. Reaction R07461. No gene is listed for this step.
Step 3: New starting compound: Glycine => Iminoglycine. Glycine + Oxygen <=> Iminoglycine + Hydrogen peroxide (R07463, EC 1.4.3.19). Catalysed by glycine oxidase: SP60_07140.
Step 4: 1-Deoxy-D-xylulose 5-phosphate + Iminoglycine + Thiocarboxy-[sulfur-carrier protein] => 2-[(2R,5Z)-2-Carboxy-4-methylthiazol-5(2H)-ylidene]ethyl phosphate. 1-Deoxy-D-xylulose 5-phosphate + Iminoglycine + Thiocarboxy-[sulfur-carrier protein] <=> 2-[(2R,5Z)-2-Carboxy-4-methylthiazol-5(2H)-ylidene]ethyl phosphate + Sulfur-carrier protein + 2 H2O (R10247, EC 2.8.1.10). Catalysed by thiazole synthase: SP60_01655.
Step 5: 2-[(2R,5Z)-2-Carboxy-4-methylthiazol-5(2H)-ylidene]ethyl phosphate => 2-(2-Carboxy-4-methylthiazol-5-yl)ethyl phosphate. Reaction R09977. No gene is listed for this step.
Step 6: New starting compound: Aminoimidazole ribotide => 4-Amino-2-methyl-5-(phosphooxymethyl)pyrimidine. Aminoimidazole ribotide + S-Adenosyl-L-methionine <=> 4-Amino-2-methyl-5-(phosphooxymethyl)pyrimidine + 5'-Deoxyadenosine + L-Methionine + Formate + CO (R03472, EC 4.1.99.17). Catalysed by phosphomethylpyrimidine synthase: SP60_00820.
Step 7: 4-Amino-2-methyl-5-(phosphooxymethyl)pyrimidine => 4-Amino-5-hydroxymethyl-2-methylpyrimidine diphosphate. ATP + 4-Amino-2-methyl-5-(phosphooxymethyl)pyrimidine <=> ADP + 4-Amino-5-hydroxymethyl-2-methylpyrimidine diphosphate (R04509, EC 2.7.4.7). Catalysed by hydroxymethylpyrimidine/phosphomethylpyrimidine kinase: SP60_03065.
Step 8: 4-Amino-5-hydroxymethyl-2-methylpyrimidine diphosphate + 2-(2-Carboxy-4-methylthiazol-5-yl)ethyl phosphate => Thiamin monophosphate. 4-Amino-5-hydroxymethyl-2-methylpyrimidine diphosphate + 2-(2-Carboxy-4-methylthiazol-5-yl)ethyl phosphate <=> Thiamin monophosphate + Diphosphate + CO2 (R10712, EC 2.5.1.3). Catalysed by thiamine-phosphate pyrophosphorylase: SP60_04560.
Step 9: Thiamin monophosphate => Thiamin diphosphate. ATP + Thiamin monophosphate <=> ADP + Thiamin diphosphate (R00617, EC 2.7.4.16). Catalysed by thiamine-monophosphate kinase: SP60_00765.

[Thiamine salvage pathway, HMP/HET => TMP (module M00899, partly present)]
Step 1: 5-(2-Hydroxyethyl)-4-methylthiazole => 4-Methyl-5-(2-phosphooxyethyl)thiazole. Reaction R04448. No gene is listed for this step.
Step 2: New starting compound: 4-Amino-5-hydroxymethyl-2-methylpyrimidine => 4-Amino-2-methyl-5-(phosphooxymethyl)pyrimidine. ATP + 4-Amino-5-hydroxymethyl-2-methylpyrimidine <=> ADP + 4-Amino-2-methyl-5-(phosphooxymethyl)pyrimidine (R03471, EC 2.7.1.49). Catalysed by hydroxymethylpyrimidine/phosphomethylpyrimidine kinase: SP60_03065.
Step 3: 4-Amino-2-methyl-5-(phosphooxymethyl)pyrimidine => 4-Amino-5-hydroxymethyl-2-methylpyrimidine diphosphate. Reaction R04509 (SP60_03065), as in step 7 of module M00895.
Step 4: 4-Amino-5-hydroxymethyl-2-methylpyrimidine diphosphate + 4-Methyl-5-(2-phosphooxyethyl)thiazole => Thiamin monophosphate. 4-Amino-5-hydroxymethyl-2-methylpyrimidine diphosphate + 4-Methyl-5-(2-phosphooxyethyl)thiazole <=> Diphosphate + Thiamin monophosphate (R03223, EC 2.5.1.3). Catalysed by thiamine-phosphate pyrophosphorylase: SP60_04560.

[Further reactions]
  Thiamin monophosphate => Thiamine. Thiamin monophosphate + H2O <=> Thiamine + Orthophosphate (R02135, EC 3.1.3.100). Catalysed by ribosome biogenesis GTPase / thiamine phosphate phosphatase: SP60_07560.
  Thiamin diphosphate => Thiamin monophosphate. Thiamin diphosphate + H2O <=> Thiamin monophosphate + Orthophosphate (R00615, EC 3.6.1.-). Catalysed by ribosome biogenesis GTPase / thiamine phosphate phosphatase: SP60_07560.
  Thiamin diphosphate => Thiamin triphosphate. Thiamin diphosphate + ADP <=> Thiamin triphosphate + AMP (R11319, EC 2.7.4.3). Catalysed by adenylate kinase: SP60_03835, SP60_04620.
  D-Glyceraldehyde 3-phosphate + Pyruvate => 1-Deoxy-D-xylulose 5-phosphate. Pyruvate + D-Glyceraldehyde 3-phosphate <=> 1-Deoxy-D-xylulose 5-phosphate + CO2 (R05636, EC 2.2.1.7). Catalysed by 1-deoxy-D-xylulose-5-phosphate synthase: SP60_01045.
  [Enzyme]-cysteine + L-Cysteine => [Enzyme]-S-sulfanylcysteine. [Enzyme]-cysteine + L-Cysteine <=> [Enzyme]-S-sulfanylcysteine + L-Alanine (R07460, EC 2.8.1.7). Catalysed by cysteine desulfurase: SP60_07650.
